# External stimuli response > light > UV-A/blue light > cryptochrome-mediated photoperception

Organism: Musa acuminata
Source: MapMan bin assignment (PLAZA 5.0)

External stimuli response > light > UV-A/blue light > cryptochrome-mediated photoperception > cryptochrome photoreceptor (CRY) (4):
Ma01_g01190, Ma02_g01450, Ma05_g20910, Ma06_g03800

External stimuli response > light > UV-A/blue light > cryptochrome-mediated photoperception > transcriptional regulator (CIB) (46):
Ma01_g00280, Ma01_g12390, Ma01_g12830, Ma01_g14360, Ma01_g20760, Ma02_g08030, Ma02_g11480, Ma02_g23120, Ma02_g23310, Ma03_g02360, Ma03_g10320, Ma03_g14530, Ma03_g17630, Ma04_g16140, Ma04_g17980, Ma04_g26000, Ma05_g26050, Ma06_g10630, Ma06_g11260, Ma06_g17980, Ma06_g26210, Ma06_g29530, Ma06_g38110, Ma07_g01740, Ma07_g02820,
Ma07_g06450, Ma07_g24010, Ma07_g24260, Ma08_g08860, Ma08_g14610, Ma08_g25290, Ma09_g00560, Ma09_g07040, Ma09_g09380, Ma09_g10630, Ma09_g17870, Ma09_g22830, Ma09_g28730, Ma10_g12220, Ma10_g17170, Ma10_g18400, Ma10_g19830, Ma10_g20480, Ma10_g25430, Ma10_g28930, Ma11_g11950

External stimuli response > light > UV-A/blue light > cryptochrome-mediated photoperception > cryptochrome-signalling inhibitor (BIC) (2):
Ma10_g15660, Ma02_g22230

Identifier: 26.1.2.1
Parent bin: External stimuli response > light > UV-A/blue light
Child terms with annotated genes: External stimuli response > light > UV-A/blue light > cryptochrome-mediated photoperception > cryptochrome photoreceptor (CRY) (4); External stimuli response > light > UV-A/blue light > cryptochrome-mediated photoperception > transcriptional regulator (CIB) (46); External stimuli response > light > UV-A/blue light > cryptochrome-mediated photoperception > cryptochrome-signalling inhibitor (BIC) (2)
